Organism: Gossypium hirsutum
Source: MapMan bin assignment (PLAZA 5.0)

Sensing and signalling (48):
Gohir.A02G000500, Gohir.A02G065500, Gohir.A02G146600, Gohir.A02G151600, Gohir.A03G124200, Gohir.A03G142900, Gohir.A04G077700, Gohir.A04G098700, Gohir.A05G139500, Gohir.A05G215800, Gohir.A05G242300, Gohir.A05G310200, Gohir.A05G321800, Gohir.A05G336800, Gohir.A06G029500, Gohir.A06G077900, Gohir.A09G213676, Gohir.A10G055600, Gohir.A10G071500, Gohir.A10G139600, Gohir.A10G139700, Gohir.A11G209500, Gohir.A11G214900, Gohir.A12G077400, Gohir.D02G000800,
Gohir.D02G071300, Gohir.D02G146600, Gohir.D02G166200, Gohir.D03G028800, Gohir.D03G033900, Gohir.D04G075300, Gohir.D04G116900, Gohir.D04G138300, Gohir.D05G141700, Gohir.D05G218900, Gohir.D05G243700, Gohir.D05G311000, Gohir.D05G324100, Gohir.D06G028500, Gohir.D06G076900, Gohir.D09G215700, Gohir.D10G057500, Gohir.D10G079500, Gohir.D10G127100, Gohir.D10G127300, Gohir.D11G208500, Gohir.D11G213700, Gohir.D12G075600

MapMan bin: External stimuli response > gravity
Identifier: 26.3
Parent bin: External stimuli response
Child terms with annotated genes: External stimuli response > gravity > sensing and signalling (48)
